Pathway: Carbapenem biosynthesis - Subtercola endophyticus
KEGG pathway suba00332
Organism: Subtercola endophyticus (Prokaryotes > Bacteria > Actinomycetota > Subtercola)
The steps and any description are KEGG's general ones. This genome's genes are matched to them by orthology.
Class: Metabolism > Biosynthesis of other secondary metabolites

## Reactions
  L-Glutamate => L-Glutamyl 5-phosphate. ATP + L-Glutamate <=> ADP + L-Glutamyl 5-phosphate (R00239, EC 2.7.2.11). Catalysed by glutamate 5-kinase: proB (LQ955_08985).
  L-Glutamyl 5-phosphate => L-Glutamate 5-semialdehyde. L-Glutamate 5-semialdehyde + Orthophosphate + NADP+ <=> L-Glutamyl 5-phosphate + NADPH + H+ (R03313, EC 1.2.1.41). Catalysed by glutamate-5-semialdehyde dehydrogenase: LQ955_08980.
